Organism: Mus musculus (translated from human by orthology)
Evidence: text mining, prediction, high-throughput screens or automatic expansion of pathway diagrams; not curated as such by hand

Text-mined or predicted regulation:
Transcription factors without a cited paper, each regulates transcription of [this gene product]: Brf2 [ReMap, DoRothEA confidence D]; Egr1 [ENCODE-proximal, PAZAR, DoRothEA confidence D]; Tfap2c [PAZAR, DoRothEA confidence D]

Target: Dkkl1
Identifier: Q9QZL9
Protein name: Dickkopf-like protein 1